NAD Metabolism in Aurantimonas manganoxydans SI85 9A1
Subsystem of EMBL GEMs Aurantimonas manganoxydans SI85 9A1, a genome-scale metabolic model of Aurantimonas manganoxydans SI85 9A1. It holds 5 reactions and 4 genes.
The model file names no subsystems; reactions are grouped by the subsystem or pathway that their identifiers have in BiGG, VMH, KEGG or MetaCyc, so a group may be only a fragment of its pathway.

1. Nicotinate-mononucleotide adenylyltransferase, EC 6.3.5.1
   ATP + Deamino-NAD+ + L-Glutamine + H2O => AMP + L-Glutamate + H+ + NAD+ + Diphosphate  (cytosol)
   Genes: WP_009209783.1 or WP_009209887.1

2. Nicotinamide ribonucleotide phosphohydrolase, EC 3.1.3.5
   H2O + NMN => Phosphate + N Ribosylnicotinamide C11H15N2O5  (cytosol)
   Genes: WP_009209818.1

3. Purine nucleoside phosphorylase, EC 2.4.2.1
   Phosphate + N Ribosylnicotinamide C11H15N2O5 <=> H+ + Nicotinamide + Alpha-D-Ribose 1-phosphate  (cytosol)
   Genes: WP_009208082.1

4. Nucleotide phosphatase, EC 2.4.2.1
   H+ + Nicotinate + Alpha-D-Ribose 1-phosphate => Phosphate + Nicotinate D-ribonucleoside  (cytosol)
   Genes: WP_009208082.1

5. Nicotinate D-ribonucleotide synthase (ATP), EC 2.7.1.173
   ATP + Nicotinate D-ribonucleoside => ADP + H+ + Nicotinate D-ribonucleotide  (cytosol)
   Genes: WP_009209818.1

Genes: WP_009209783.1, WP_009209887.1, WP_009209818.1, WP_009208082.1